Organism: Petunia axillaris
Source: MapMan bin assignment (PLAZA 5.0)

Catalytic component NAA30 (1):
Peaxi162Scf00047g00520

Auxiliary component NAA35 (1):
Peaxi162Scf00088g01225

MapMan bin: Protein modification > acetylation > NatC N-terminal acetylase complex
Identifier: 18.2.3
Parent bin: Protein modification > acetylation
Child terms with annotated genes: Protein modification > acetylation > NatC N-terminal acetylase complex > catalytic component NAA30 (1); Protein modification > acetylation > NatC N-terminal acetylase complex > auxiliary component NAA35 (1)
